L-lysine degradation via saccharopine pathway in Marinibacterium profundimaris

Class: Amino-acid degradation. Proteins placed by automatic annotation (unreviewed entries).

Sub-pathway: glutaryl-CoA from L-lysine
Step 6 of 6: dihydrolipoyllysine-residue succinyltransferase (EC 2.3.1.61). Genes: ATO3_11675 (A0A225NLJ6)
  N(6)-[(R)-dihydrolipoyl]-L-lysyl-[protein] + succinyl-CoA = N(6)-[(R)-S(8)-succinyldihydrolipoyl]-L-lysyl-[protein] + CoA [RHEA:15213]
